L-tryptophan degradation via kynurenine pathway in Labedaea rhizosphaerae

Class: Amino-acid degradation. Proteins placed by automatic annotation (unreviewed entries).

Sub-pathway: L-kynurenine from L-tryptophan
Step 1 of 2: tryptophan 2,3-dioxygenase (EC 1.13.11.11). Genes: kynA (EV186_102911, A0A4R6SH04)
  L-tryptophan + O2 = N-formyl-L-kynurenine [RHEA:24536]
